Organism: Sorghum bicolor
Source: MapMan bin assignment (PLAZA 5.0)

Genes assigned to this bin (2):
- LOC8072764 (protein-tyrosine-phosphatase PTP1)
- LOC8076289 (protein-tyrosine-phosphatase PTP1)

MapMan bin: Protein modification > phosphorylation > protein tyrosine phosphatase (PTP) superfamily > classical PTP phosphatase
Identifier: 18.4.24.1
Parent bin: Protein modification > phosphorylation > protein tyrosine phosphatase (PTP) superfamily
